Organism: Rattus norvegicus (translated from human by orthology)
Evidence: text mining, prediction, high-throughput screens or automatic expansion of pathway diagrams; not curated as such by hand

Text-mined or predicted regulation:
E2f4 regulates transcription of [this gene product] [HTRIdb, PAZAR, DoRothEA confidence D; PMID 17531812]
Transcription factors without a cited paper, each regulates transcription of [this gene product]: A6IXY6, Batf, Mef2a, Mef2c, Nfyb, Sp1, Tcf12 [ENCODE-proximal]; A6K2T4, A6KIC0, Bcl11a, Cebpz, Foxk1, Foxm1, Irf3, Smad1, Smad5, Tcf3, Tgif2 [ReMap, DoRothEA confidence D]; A6KC47 [PAZAR, ReMap, DoRothEA confidence B]; Bcl6, Cebpd [ARACNe-GTEx, ReMap, DoRothEA confidence C]; Egr1, Ets1, Fos, Foxa1, Foxp1, Gata3, Hnf4a, Tfap2c [PAZAR, DoRothEA confidence D]; Ep300 [ENCODE-distal]; Esr1 [ARACNe-GTEx, PAZAR, DoRothEA confidence D]; Pax5 [ENCODE-proximal, ReMap, DoRothEA confidence D]

Target: ENSRNOG00000071008
Identifier: A0A8I6AE11